A KEGG organism pathway
Organism: Phytophthora infestans (Eukaryotes > Protists > Stramenopiles > Oomycetes)
The steps and any description are KEGG's general ones. This genome's genes are matched to them by orthology.

## Genes
PITG_14596: transcription initiation factor IIB, putative [K03124]
PITG_06201: TATA-box-binding protein [K03120]
PITG_07312: TATA-box-binding protein [K03120]
PITG_12304: TATA-box-binding protein, putative [K03120]
PITG_02547: transcription initiation factor TFIID subunit 1, putative [K03125; EC 2.3.1.48, 2.7.11.1]
PITG_14044: transcription initiation factor TFIID subunit 2, putative [K03128]
PITG_18882: transcription initiation factor TFIID subunit, putative [K03128]
PITG_06204: hypothetical protein [K03132]
PITG_18355: hypothetical protein [K14649]
PITG_07637: transcription initiation factor TFIID subunit, putative [K03134]
PITG_14668: transcription initiation factor TFIID subunit, putative [K03134]
PITG_16023: transcription initiation factor TFIID subunit, putative [K03130]
PITG_00683: hypothetical protein [K03126]
PITG_03978: transcription initiation factor TFIID subunit 6, putative [K03131]
PITG_04860: hypothetical protein [K03133]
PITG_03005: hypothetical protein [K03135]
PITG_17089: hypothetical protein [K03127]
PITG_08403: hypothetical protein [K03136]
PITG_02327: hypothetical protein [K03138]
PITG_10081: hypothetical protein [K03139; EC 5.6.2.-]
PITG_03523: general transcription factor IIH subunit, putative [K03141]
PITG_00220: general transcription factor IIH subunit, putative [K03143]
PITG_15486: general transcription factor IIH subunit, putative [K03144]
PITG_17617: TFIIH basal transcription factor complex helicase XPB subunit [K10843; EC 5.6.2.4]
PITG_15696: TFIIH basal transcription factor complex helicase subunit [K10844; EC 5.6.2.3]
PITG_07995: cyclin-dependent kinase, putative [K02202; EC 2.7.11.22, 2.7.11.23]
PITG_21504: cyclin-dependent kinase, putative [K02202; EC 2.7.11.22, 2.7.11.23]
PITG_07745: hypothetical protein [K10842]
PITG_00236: cyclin-H, putative [K06634]

The pathway described above: Basal transcription factors - Phytophthora infestans
KEGG pathway pif03022
Class: Genetic Information Processing > Transcription
